Glycolysis / Gluconeogenesis - Raoultibacter timonensis
KEGG pathway rts00010
Organism: Raoultibacter timonensis (Prokaryotes > Bacteria > Actinomycetota > Raoultibacter)
Genes are placed on KEGG's reference pathway by orthology. The organism may not use every step.
Class: Metabolism > Carbohydrate metabolism

Gluconeogenesis, oxaloacetate => fructose-6P (module M00003, partly present):
Step 1: Oxaloacetate => Phosphoenolpyruvate. Reaction R00431 or R00726 or R00341. No gene is listed for this step.
Step 2: Phosphoenolpyruvate <=> 2-Phospho-D-glycerate. 2-Phospho-D-glycerate <=> Phosphoenolpyruvate + H2O (R00658, EC 4.2.1.11). Catalysed by enolase 1/2/3: eno (CE91St31_06540).
Step 3: 2-Phospho-D-glycerate <=> 3-Phospho-D-glycerate (R01518, EC 5.4.2.12). Catalysed by 2,3-bisphosphoglycerate-independent phosphoglycerate mutase: gpmI (CE91St31_16300).
Step 4: 3-Phospho-D-glycerate <=> 3-Phospho-D-glyceroyl phosphate. ATP + 3-Phospho-D-glycerate <=> ADP + 3-Phospho-D-glyceroyl phosphate (R01512, EC 2.7.2.3). Catalysed by phosphoglycerate kinase: pgk (CE91St31_16280).
Step 5: 3-Phospho-D-glyceroyl phosphate <=> D-Glyceraldehyde 3-phosphate. D-Glyceraldehyde 3-phosphate + Orthophosphate + NAD+ <=> 3-Phospho-D-glyceroyl phosphate + NADH + H+ (R01061, EC 1.2.1.12). Catalysed by glyceraldehyde 3-phosphate dehydrogenase (phosphorylating): CE91St31_16270.
Step 6: D-Glyceraldehyde 3-phosphate <=> Glycerone phosphate (R01015, EC 5.3.1.1). Catalysed by triosephosphate isomerase (TIM): CE91St31_06580, CE91St31_16290.
Step 7: Glycerone phosphate + D-Glyceraldehyde 3-phosphate <=> D-Fructose 1,6-bisphosphate. D-Fructose 1,6-bisphosphate <=> Glycerone phosphate + D-Glyceraldehyde 3-phosphate (R01068, EC 4.1.2.13). Catalysed by fructose-bisphosphate aldolase, class II: CE91St31_12900; fructose-bisphosphate aldolase / 6-deoxy-5-ketofructose 1-phosphate synthase: CE91St31_04870.
Step 8: D-Fructose 1,6-bisphosphate => D-Fructose 6-phosphate. D-Fructose 1,6-bisphosphate + H2O <=> D-Fructose 6-phosphate + Orthophosphate (R00762, EC 3.1.3.11). Catalysed by fructose-1,6-bisphosphatase II / sedoheptulose-1,7-bisphosphatase: CE91St31_18140.

Further reactions:
  alpha-D-Glucose 6-phosphate <=> D-Fructose 6-phosphate (R13199, EC 5.3.1.9). Catalysed by glucose-6-phosphate isomerase: CE91St31_32190.
  Pyruvate <=> Acetyl-CoA. 2 Reduced ferredoxin + Acetyl-CoA + CO2 + 2 H+ <=> 2 Oxidized ferredoxin + Pyruvate + CoA (R01196, EC 1.2.7.1, 1.2.7.11). Catalysed by 2-oxoglutarate/2-oxoacid ferredoxin oxidoreductase subunit alpha: CE91St31_18010; 2-oxoglutarate/2-oxoacid ferredoxin oxidoreductase subunit beta: CE91St31_18000; pyruvate-ferredoxin/flavodoxin oxidoreductase: nifJ2 (CE91St31_21430).
  Enzyme N6-(dihydrolipoyl)lysine <=> Enzyme N6-(lipoyl)lysine. Enzyme N6-(dihydrolipoyl)lysine + NAD+ <=> Enzyme N6-(lipoyl)lysine + NADH + H+ (R07618, EC 1.8.1.4). Catalysed by dihydrolipoyl dehydrogenase: CE91St31_29280.
  alpha-D-Glucose 6-phosphate <=> beta-D-Glucose 6-phosphate (R02739, EC 5.3.1.9). Catalysed by glucose-6-phosphate isomerase: CE91St31_32190.
  alpha-D-Glucose 6-phosphate <=> beta-D-Fructose 6-phosphate (R02740, EC 5.3.1.9). Catalysed by glucose-6-phosphate isomerase: CE91St31_32190.
  Pyruvate <=> Phosphoenolpyruvate. ATP + Pyruvate + Orthophosphate <=> AMP + Phosphoenolpyruvate + Diphosphate (R00206, EC 2.7.9.1). Catalysed by pyruvate, orthophosphate dikinase: CE91St31_15920.
  Acetate => Acetyl-CoA. ATP + Acetate + CoA <=> AMP + Diphosphate + Acetyl-CoA (R00235, EC 6.2.1.1). Catalysed by acetyl-CoA synthetase: CE91St31_17970, CE91St31_18060, acsA (CE91St31_25030).
  Acetaldehyde <=> Acetate. Acetaldehyde + NAD+ + H2O <=> Acetate + NADH + H+ (R00710, EC 1.2.1.3). Catalysed by aldehyde dehydrogenase (NAD+): CE91St31_08560, CE91St31_18730.
  Ethanol <=> Acetaldehyde. Ethanol + NAD+ <=> Acetaldehyde + NADH + H+ (R00754, EC 1.1.1.1). Catalysed by alcohol dehydrogenase: CE91St31_04440, dhaT (CE91St31_08570).

Modules complete in this genome:
  Pyruvate oxidation, pyruvate => acetyl-CoA (M00307)
